Steroid biosynthesis in Taeniopygia guttata

Class: Lipid metabolism. Proteins placed by automatic annotation (unreviewed entries).

Other members. Genes: CYP17A1 (H0ZIX3), Q7T1S9
